RNA biosynthesis > rRNA biogenesis
Arabidopsis thaliana, MapMan bin assignment (Mercator4 X4, Ensembl Plants 39)

Identifier: 15.6
Parent bin: RNA biosynthesis
Child terms with annotated genes: RNA biosynthesis > rRNA biogenesis > Nucleolin rDNA chromatin transcription factor (2); RNA biosynthesis > rRNA biogenesis > APUM23 factor (1); RNA biosynthesis > rRNA biogenesis > NOF1 control factor (1); RNA biosynthesis > rRNA biogenesis > RH57 RNA helicase (1)

RNA biosynthesis > rRNA biogenesis > Nucleolin rDNA chromatin transcription factor (2):
NUC-L1 NUC-L2

RNA biosynthesis > rRNA biogenesis > APUM23 factor (1):
- PUM23 (pumilio 23)

RNA biosynthesis > rRNA biogenesis > NOF1 control factor (1):
- NOF1 (U3 small nucleolar RNA-associated protein)

RNA biosynthesis > rRNA biogenesis > RH57 RNA helicase (1):
- AT3G09720 (P-loop containing nucleoside triphosphate hydrolases superfamily protein)
